Thiamine metabolism in Segatella hominis
Subsystem of 2518605.3 (emmamglass/ProbioticsAndWomensHealth), a genome-scale metabolic model of Segatella hominis. It holds 7 reactions and 15 genes.
The model file names no subsystems; reactions are grouped by the subsystem or pathway that their identifiers have in BiGG, VMH, KEGG or MetaCyc, so a group may be only a fragment of its pathway.
Identifiers like pmz:HMPREF0659_A5797 are KEGG genes, often of other species, which seem to stand in for this genome's matching genes.

- Toxopyrimidine + ATP <=> ADP + H+ + 4-Amino-5-phosphomethyl-2-methylpyrimidine in the cytosol. Hydroxymethylpyrimidine Kinase (Phosphorylating) (EC 2.7.1.49), encoded by pmz:HMPREF0659_A5797 or pro:HMPREF0669_01622 or pje:CRM71_07580 or pru:PRU_2766 or peo:AS203_08770 or pdn:HMPREF9137_0302.
- 4-Amino-5-phosphomethyl-2-methylpyrimidine + ATP <=> 4-Amino-2-methyl-5-diphosphomethylpyrimidine + ADP in the cytosol. Hydroxymethylpyrimidine Phosphokinase (EC 2.7.4.7), encoded by pmz:HMPREF0659_A5797 or pro:HMPREF0669_01622 or pje:CRM71_07580 or pru:PRU_2766 or peo:AS203_08770 or pdn:HMPREF9137_0302.
- 4-Methyl-5--2-phosphoethyl-thiazole + H+ + 4-Amino-2-methyl-5-diphosphomethylpyrimidine <=> PPi + Thiamine phosphate in the cytosol. Tmp-Ppase (EC 2.5.1.3), encoded by pru:PRU_0400 or pmz:HMPREF0659_A5801 or pdt:Prede_0415.
- Thiamine phosphate + H2O => Thiamin + Phosphate + H+ in the cytosol. Rxnqt-4191.D (EC 3.1.3.-, 3.1.3.100, 3.1.3.2), encoded by poc:NCTC13071_00246 or psuu:Psuf_007680 or llm:llmg_1854.
- TPP + H2O <=> Phosphate + H+ + Thiamine phosphate in the cytosol. Thiamin Diphosphate Phosphohydrolase (EC 3.6.1.15), encoded by poc:NCTC13071_00246 or psuu:Psuf_007680.
- ATP + Thiamine phosphate => ADP + TPP in the cytosol. ATP:thiamin-phosphate phosphotransferase (EC 2.7.4.16), encoded by pru:PRU_0311.
- Pyruvate + H+ + Glyceraldehyde3-phosphate => 1-deoxy-D-xylulose5-phosphate + CO2 in the cytosol. 1-Deoxy-D-Xylulose-5-Phosphate Synthase (EC 2.2.1.7), encoded by peo:AS203_08895 or pje:CRM71_03225.